Organism: Hymenobacter glacialis. Proteins placed by automatic annotation (unreviewed entries).

Sub-pathway: L-glutamate from L-proline
Step 2 of 2: L-glutamate gamma-semialdehyde dehydrogenase (EC 1.2.1.88). Genes: BEN48_17415 (A0A1G1SW90)
  L-glutamate 5-semialdehyde + NAD(+) + H2O = L-glutamate + NADH + 2 H(+) [RHEA:30235]

Pathway: L-proline degradation into L-glutamate (amino-acid degradation) in Hymenobacter glacialis.
